One subsystem of AGORA2 Johnsonella ignava ATCC 51276, a genome-scale metabolic model of Johnsonella ignava ATCC 51276, version 2.01: 124 reactions and 73 genes.
Reactions are grouped by the subsystem they have in other AGORA2 strains.

1. 1,2 diacylglycerol transport (extracellular to cytoplasm, n-C18:0)
   1,2-Diacyl-sn-glycerol (dioctadecanoyl, n-C18:0) [extracellular] => 1,2-Diacyl-sn-glycerol (dioctadecanoyl, n-C18:0) [cytoplasm]

2. trans-4-hydroxy-L-proline transport
   trans-4-hydroxy-L-proline [extracellular] + H+ [extracellular] <=> trans-4-hydroxy-L-proline [cytoplasm] + H+ [cytoplasm]

3. N-Acetyl-D-glucosamine transport via PEP:Pyr PTS, EC 2.7.1.69
   N-acetyl-D-glucosamine [extracellular] + Phosphoenolpyruvate [cytoplasm] => N-acetyl-D-glucosamine 6-phosphate(2-) [cytoplasm] + Pyruvate [cytoplasm]
   Genes: HMPREF9333_RS01765 and unknown genes

4. acetate transporter
   Acetate [extracellular] <=> Acetate [cytoplasm]

5. Adenosylcobalamin transport via ABC system
   Adenosylcobalamin [extracellular] + ATP [cytoplasm] + H2O [cytoplasm] => Adenosylcobalamin [cytoplasm] + ADP [cytoplasm] + H+ [cytoplasm] + phosphate [cytoplasm]
   Genes: HMPREF9333_RS08405 and HMPREF9333_RS08415 and (HMPREF9333_RS07475 or HMPREF9333_RS10705 or HMPREF9333_RS08410)

6. L-alanyl-L-aspartate transport via ABC system
   L-alanyl-L-aspartate [extracellular] + ATP [cytoplasm] + H2O [cytoplasm] => ADP [cytoplasm] + L-alanyl-L-aspartate [cytoplasm] + H+ [cytoplasm] + phosphate [cytoplasm]
   Genes: HMPREF9333_RS07960 or HMPREF9333_RS08000 or HMPREF9333_RS08005 or HMPREF9333_RS07965 or HMPREF9333_RS07970 or HMPREF9333_RS08020

7. L-alanyl-L-glutamine transport via ABC system
   L-alanyl-L-glutamine [extracellular] + ATP [cytoplasm] + H2O [cytoplasm] => ADP [cytoplasm] + L-alanyl-L-glutamine [cytoplasm] + H+ [cytoplasm] + phosphate [cytoplasm]
   Genes: HMPREF9333_RS07960 or HMPREF9333_RS08000 or HMPREF9333_RS08005 or HMPREF9333_RS07965 or HMPREF9333_RS08020 or HMPREF9333_RS07970

8. L-alanyl-L-glutamate transport via ABC system
   L-alanyl-L-glutamate [extracellular] + ATP [cytoplasm] + H2O [cytoplasm] => ADP [cytoplasm] + L-alanyl-L-glutamate [cytoplasm] + H+ [cytoplasm] + phosphate [cytoplasm]
   Genes: HMPREF9333_RS08000 or HMPREF9333_RS07960 or HMPREF9333_RS08005 or HMPREF9333_RS07965 or HMPREF9333_RS07970 or HMPREF9333_RS08020

9. L-alanylglycine transport via ABC system
   L-alanylglycine [extracellular] + ATP [cytoplasm] + H2O [cytoplasm] => ADP [cytoplasm] + L-alanylglycine [cytoplasm] + H+ [cytoplasm] + phosphate [cytoplasm]
   Genes: HMPREF9333_RS07960 or HMPREF9333_RS08000 or HMPREF9333_RS08005 or HMPREF9333_RS07965 or HMPREF9333_RS08020 or HMPREF9333_RS07970

10. L-alanyl-L-histidine transport via ABC system
   L-alanyl-L-histidine [extracellular] + ATP [cytoplasm] + H2O [cytoplasm] => ADP [cytoplasm] + L-alanyl-L-histidine [cytoplasm] + H+ [cytoplasm] + phosphate [cytoplasm]
   Genes: HMPREF9333_RS07960 or HMPREF9333_RS08000 or HMPREF9333_RS08005 or HMPREF9333_RS07965 or HMPREF9333_RS07970 or HMPREF9333_RS08020

11. L-alanyl-L-leucine transport via ABC system
   L-alanyl-L-leucine [extracellular] + ATP [cytoplasm] + H2O [cytoplasm] => ADP [cytoplasm] + L-alanyl-L-leucine [cytoplasm] + H+ [cytoplasm] + phosphate [cytoplasm]
   Genes: HMPREF9333_RS07960 or HMPREF9333_RS08000 or HMPREF9333_RS07965 or HMPREF9333_RS08005 or HMPREF9333_RS08020 or HMPREF9333_RS07970

12. L-alanyl-L-threonine transport via ABC system
   L-alanyl-L-threonine [extracellular] + ATP [cytoplasm] + H2O [cytoplasm] => ADP [cytoplasm] + L-alanyl-L-threonine [cytoplasm] + H+ [cytoplasm] + phosphate [cytoplasm]
   Genes: HMPREF9333_RS07960 or HMPREF9333_RS08000 or HMPREF9333_RS08005 or HMPREF9333_RS07965 or HMPREF9333_RS08020 or HMPREF9333_RS07970

13. Alanine-Sodium symporter
   L-alanine [extracellular] + Sodium [extracellular] <=> L-alanine [cytoplasm] + Sodium [cytoplasm]
   Genes: HMPREF9333_RS10490

14. arbutin transport via PEP:Pyr PTS
   Arbutin [extracellular] + Phosphoenolpyruvate [cytoplasm] => Arbutin 6-phosphate [cytoplasm] + Pyruvate [cytoplasm]
   Genes: unknown genes and HMPREF9333_RS01765

15. L-arabinose transport via ABC system, EC 3.6.3.17
   L-arabinose [extracellular] + ATP [cytoplasm] + H2O [cytoplasm] => ADP [cytoplasm] + L-arabinose [cytoplasm] + H+ [cytoplasm] + phosphate [cytoplasm]
   Genes: (HMPREF9333_RS02390 and HMPREF9333_RS02385 and unknown gene) or HMPREF9333_RS05790

16. arsenobetaine transport in via proton symport
   Arsenobetaine [extracellular] + H+ [extracellular] <=> Arsenobetaine [cytoplasm] + H+ [cytoplasm]
   Genes: HMPREF9333_RS05490 or HMPREF9333_RS07510

17. L-aspartate transport via ABC system, EC 3.6.3.21
   L-aspartate [extracellular] + ATP [cytoplasm] + H2O [cytoplasm] => ADP [cytoplasm] + L-aspartate [cytoplasm] + H+ [cytoplasm] + phosphate [cytoplasm]
   Genes: unknown genes and HMPREF9333_RS00230

18. Biotin transport via ABC system
   ATP [cytoplasm] + Biotin [extracellular] + H2O [cytoplasm] => ADP [cytoplasm] + Biotin [cytoplasm] + H+ [cytoplasm] + phosphate [cytoplasm]
   Genes: HMPREF9333_RS10395

19. butanesulfonate transport via ABC system
   ATP [cytoplasm] + butanesulfonate [extracellular] + H2O [cytoplasm] => ADP [cytoplasm] + butanesulfonate [cytoplasm] + H+ [cytoplasm] + phosphate [cytoplasm]
   Genes: unknown gene and HMPREF9333_RS11120 and HMPREF9333_RS10020

20. Calcium transport via proton antiport, irreversible
   calcium(2+) [extracellular] + H+ [cytoplasm] => calcium(2+) [cytoplasm] + H+ [extracellular]

21. Cob(1)alamin transport via ABC system, EC 3.6.3.33
   ATP [cytoplasm] + Cob(I)alamin [extracellular] + H2O [cytoplasm] => ADP [cytoplasm] + Cob(I)alamin [cytoplasm] + H+ [cytoplasm] + phosphate [cytoplasm]
   Genes: unknown gene and (HMPREF9333_RS07475 or HMPREF9333_RS10705 or HMPREF9333_RS08410) and HMPREF9333_RS08415 and HMPREF9333_RS08405

22. Cob(II)alamin transport via ABC system
   ATP [cytoplasm] + Cob(II)alamin [extracellular] + H2O [cytoplasm] => ADP [cytoplasm] + Cob(II)alamin [cytoplasm] + H+ [cytoplasm] + phosphate [cytoplasm]
   Genes: (HMPREF9333_RS10705 or HMPREF9333_RS08410 or HMPREF9333_RS07475) and HMPREF9333_RS08405 and HMPREF9333_RS08415

23. cadmium transport out via ABC system, EC 3.6.3.3, 3.6.3.46
   ATP [cytoplasm] + Cadmium [cytoplasm] + H2O [cytoplasm] => ADP [cytoplasm] + Cadmium [extracellular] + H+ [cytoplasm] + phosphate [cytoplasm]
   Genes: HMPREF9333_RS08750 or HMPREF9333_RS01125 or HMPREF9333_RS07430 or HMPREF9333_RS02630

24. L-cysteinylglycine transport via ABC system
   ATP [cytoplasm] + L-cysteinylglycine [extracellular] + H2O [cytoplasm] => ADP [cytoplasm] + L-cysteinylglycine [cytoplasm] + H+ [cytoplasm] + phosphate [cytoplasm]
   Genes: HMPREF9333_RS07960 or HMPREF9333_RS08000 or HMPREF9333_RS08005 or HMPREF9333_RS07965 or HMPREF9333_RS08020 or HMPREF9333_RS07970

25. CO2 Transporter via Diffusion
   CO2 [extracellular] <=> CO2 [cytoplasm]

26. Cobalt transport via ABC system
   ATP [cytoplasm] + Co2+ [extracellular] + H2O [cytoplasm] => ADP [cytoplasm] + Co2+ [cytoplasm] + H+ [cytoplasm] + phosphate [cytoplasm]

27. M-diaminopimelic acid ABC transport
   meso-2,6-Diaminoheptanedioate [extracellular] + ATP [cytoplasm] + H2O [cytoplasm] => meso-2,6-Diaminoheptanedioate [cytoplasm] + ADP [cytoplasm] + H+ [cytoplasm] + phosphate [cytoplasm]

28. Deoxyribose transport via ABC system
   ATP [cytoplasm] + 2-deoxy-D-ribose [extracellular] + H2O [cytoplasm] => ADP [cytoplasm] + 2-deoxy-D-ribose [cytoplasm] + H+ [cytoplasm] + phosphate [cytoplasm]
   Genes: HMPREF9333_RS03355 and unknown genes and (HMPREF9333_RS03515 or HMPREF9333_RS03360)

29. ethanesulfonate transport via ABC system
   ATP [cytoplasm] + ethanesulfonate [extracellular] + H2O [cytoplasm] => ADP [cytoplasm] + ethanesulfonate [cytoplasm] + H+ [cytoplasm] + phosphate [cytoplasm]
   Genes: HMPREF9333_RS10020 and HMPREF9333_RS11120 and unknown gene

30. iron (II) transport via ABC system
   ATP [cytoplasm] + Fe2+ [extracellular] + H2O [cytoplasm] => ADP [cytoplasm] + Fe2+ [cytoplasm] + H+ [cytoplasm] + phosphate [cytoplasm]

31. iron (III) transport via ABC system, EC 3.6.3.30
   ATP [cytoplasm] + Fe3+ [extracellular] + H2O [cytoplasm] => ADP [cytoplasm] + Fe3+ [cytoplasm] + H+ [cytoplasm] + phosphate [cytoplasm]

32. iron (III) dicitrate transport via ABC system
   ATP [cytoplasm] + 2 Citrate [extracellular] + Fe3+ [extracellular] + H2O [cytoplasm] => ADP [cytoplasm] + 2 Citrate [cytoplasm] + Fe3+ [cytoplasm] + H+ [cytoplasm] + phosphate [cytoplasm]
   Genes: HMPREF9333_RS10700 or HMPREF9333_RS07480

33. Folate Transport via Proton Symport
   Folate [extracellular] + H+ [extracellular] <=> Folate [cytoplasm] + H+ [cytoplasm]

34. formate transport in via proton symport
   Formate [extracellular] + H+ [extracellular] <=> Formate [cytoplasm] + H+ [cytoplasm]
   Genes: HMPREF9333_RS00625

35. D-fructose transport via PEP:Pyr PTS
   D-Fructose [extracellular] + Phosphoenolpyruvate [cytoplasm] => D-Fructose 1-phosphate [cytoplasm] + Pyruvate [cytoplasm]
   Genes: unknown gene and HMPREF9333_RS01765 and unknown genes

36. Galactitol transport via PEP:Pyr PTS
   galactitol [extracellular] + Phosphoenolpyruvate [cytoplasm] => Galactitol 1-phosphate [cytoplasm] + Pyruvate [cytoplasm]
   Genes: unknown genes and HMPREF9333_RS01765

37. D-galactose transport via ABC system, EC 3.6.3.17
   ATP [cytoplasm] + D-Galactose [extracellular] + H2O [cytoplasm] => ADP [cytoplasm] + D-Galactose [cytoplasm] + H+ [cytoplasm] + phosphate [cytoplasm]
   Genes: unknown gene and (HMPREF9333_RS06720 or HMPREF9333_RS06725) and unknown gene

38. D-glucosamine transport via PEP:Pyr PTS
   D-Glucosamine [extracellular] + Phosphoenolpyruvate [cytoplasm] => D-Glucosamine 6-phosphate [cytoplasm] + Pyruvate [cytoplasm]
   Genes: unknown gene and HMPREF9333_RS01765

39. D-glucose transport via ABC system, EC 3.6.3.17
   ATP [cytoplasm] + D-glucose [extracellular] + H2O [cytoplasm] => ADP [cytoplasm] + D-glucose [cytoplasm] + H+ [cytoplasm] + phosphate [cytoplasm]
   Genes: (HMPREF9333_RS02385 and HMPREF9333_RS02390 and unknown gene) or HMPREF9333_RS05790

40. D-glucose transport via PEP:Pyr PTS
   D-glucose [extracellular] + Phosphoenolpyruvate [cytoplasm] => D-Glucose 6-phosphate [cytoplasm] + Pyruvate [cytoplasm]
   Genes: HMPREF9333_RS01765 and unknown genes

41. L-glutamate transport via ABC system, EC 3.6.3.21
   ATP [cytoplasm] + L-glutamate [extracellular] + H2O [cytoplasm] => ADP [cytoplasm] + L-glutamate [cytoplasm] + H+ [cytoplasm] + phosphate [cytoplasm]
   Genes: unknown genes and HMPREF9333_RS00230

42. Glycyl-L-asparagine transport via ABC system
   ATP [cytoplasm] + Glycyl-L-asparagine [extracellular] + H2O [cytoplasm] => ADP [cytoplasm] + Glycyl-L-asparagine [cytoplasm] + H+ [cytoplasm] + phosphate [cytoplasm]
   Genes: HMPREF9333_RS07960 or HMPREF9333_RS08000 or HMPREF9333_RS07965 or HMPREF9333_RS08005 or HMPREF9333_RS07970 or HMPREF9333_RS08020

43. Glycyl-L-aspartate transport via ABC system
   ATP [cytoplasm] + Glycyl-L-aspartate [extracellular] + H2O [cytoplasm] => ADP [cytoplasm] + Glycyl-L-aspartate [cytoplasm] + H+ [cytoplasm] + phosphate [cytoplasm]
   Genes: HMPREF9333_RS08000 or HMPREF9333_RS07960 or HMPREF9333_RS07965 or HMPREF9333_RS08005 or HMPREF9333_RS07970 or HMPREF9333_RS08020

44. Glycine betaine transport via ABC system
   ATP [cytoplasm] + glycine betaine [extracellular] + H2O [cytoplasm] => ADP [cytoplasm] + glycine betaine [cytoplasm] + H+ [cytoplasm] + phosphate [cytoplasm]
   Genes: HMPREF9333_RS05345

45. Glycine betaine transport via proton symport, reversible
   glycine betaine [extracellular] + H+ [extracellular] <=> glycine betaine [cytoplasm] + H+ [cytoplasm]
   Genes: HMPREF9333_RS05490 or HMPREF9333_RS07510

46. sn-Glycerol 3-phosphate transport via ABC system, EC 3.6.3.20
   ATP [cytoplasm] + Glycerol 3-phosphate [extracellular] + H2O [cytoplasm] => ADP [cytoplasm] + Glycerol 3-phosphate [cytoplasm] + H+ [cytoplasm] + phosphate [cytoplasm]
   Genes: HMPREF9333_RS06410

47. Gly-Cys ABC transporter
   ATP [cytoplasm] + Gly-Cys [extracellular] + H2O [cytoplasm] => ADP [cytoplasm] + Gly-Cys [cytoplasm] + H+ [cytoplasm] + phosphate [cytoplasm]
   Genes: HMPREF9333_RS08000 or HMPREF9333_RS07960 or HMPREF9333_RS07965 or HMPREF9333_RS08005 or HMPREF9333_RS08020 or HMPREF9333_RS07970

48. Glycyl-L-glutamine transport via ABC system
   ATP [cytoplasm] + Glycyl-L-glutamine [extracellular] + H2O [cytoplasm] => ADP [cytoplasm] + Glycyl-L-glutamine [cytoplasm] + H+ [cytoplasm] + phosphate [cytoplasm]
   Genes: HMPREF9333_RS07960 or HMPREF9333_RS08000 or HMPREF9333_RS07965 or HMPREF9333_RS08005 or HMPREF9333_RS07970 or HMPREF9333_RS08020

49. Glycyl-L-glutamate transport via ABC system
   ATP [cytoplasm] + Glycyl-L-glutamate [extracellular] + H2O [cytoplasm] => ADP [cytoplasm] + Glycyl-L-glutamate [cytoplasm] + H+ [cytoplasm] + phosphate [cytoplasm]
   Genes: HMPREF9333_RS07960 or HMPREF9333_RS08000 or HMPREF9333_RS07965 or HMPREF9333_RS08005 or HMPREF9333_RS08020 or HMPREF9333_RS07970

50. Transport of Glycylleucine by the Apical Pept1 Amino Acid Transporters
   Glycylleucine [extracellular] + H+ [extracellular] => Glycylleucine [cytoplasm] + H+ [cytoplasm]
   Genes: HMPREF9333_RS08000 or HMPREF9333_RS07960 or HMPREF9333_RS07965 or HMPREF9333_RS08005 or HMPREF9333_RS07970 or HMPREF9333_RS08020

51. Glycyl-L-methionine transport via ABC system
   ATP [cytoplasm] + Glycyl-L-methionine [extracellular] + H2O [cytoplasm] => ADP [cytoplasm] + Glycyl-L-methionine [cytoplasm] + H+ [cytoplasm] + phosphate [cytoplasm]
   Genes: HMPREF9333_RS08000 or HMPREF9333_RS07960 or HMPREF9333_RS08005 or HMPREF9333_RS07965 or HMPREF9333_RS08020 or HMPREF9333_RS07970

52. Glycyl-L-phenylalanine transport via ABC system
   ATP [cytoplasm] + Glycylphenylalanine [extracellular] + H2O [cytoplasm] => ADP [cytoplasm] + Glycylphenylalanine [cytoplasm] + H+ [cytoplasm] + phosphate [cytoplasm]
   Genes: HMPREF9333_RS08000 or HMPREF9333_RS07960 or HMPREF9333_RS08005 or HMPREF9333_RS07965 or HMPREF9333_RS07970 or HMPREF9333_RS08020

53. Glycyl-L-proline transport via ABC system
   ATP [cytoplasm] + Glycylproline [extracellular] + H2O [cytoplasm] => ADP [cytoplasm] + Glycylproline [cytoplasm] + H+ [cytoplasm] + phosphate [cytoplasm]
   Genes: HMPREF9333_RS08000 or HMPREF9333_RS07960 or HMPREF9333_RS07965 or HMPREF9333_RS08005 or HMPREF9333_RS07970 or HMPREF9333_RS08020

54. Glycyl-L-tyrosine transport via ABC system
   ATP [cytoplasm] + Glycyl-L-tyrosine [extracellular] + H2O [cytoplasm] => ADP [cytoplasm] + Glycyl-L-tyrosine [cytoplasm] + H+ [cytoplasm] + phosphate [cytoplasm]
   Genes: HMPREF9333_RS08000 or HMPREF9333_RS07960 or HMPREF9333_RS07965 or HMPREF9333_RS08005 or HMPREF9333_RS08020 or HMPREF9333_RS07970

55. glycine reversible transport via sodium symport
   Glycine [extracellular] + Sodium [extracellular] <=> Glycine [cytoplasm] + Sodium [cytoplasm]
   Genes: HMPREF9333_RS08575

56. H2O Transport via Diffusion
   H2O [extracellular] <=> H2O [cytoplasm]

57. Heme transport via ABC system, EC 3.6.3.41
   ATP [cytoplasm] + H2O [cytoplasm] + Protoheme [extracellular] => ADP [cytoplasm] + H+ [cytoplasm] + Protoheme [cytoplasm] + phosphate [cytoplasm]

58. hexanesulfonate transport via ABC system
   ATP [cytoplasm] + H2O [cytoplasm] + hexanesulfonate [extracellular] => ADP [cytoplasm] + H+ [cytoplasm] + hexanesulfonate [cytoplasm] + phosphate [cytoplasm]
   Genes: unknown gene and HMPREF9333_RS10020 and HMPREF9333_RS11120

59. Mercury (Hg+2) ABC transporter
   ATP [cytoplasm] + H2O [cytoplasm] + Hg2+ [cytoplasm] => ADP [cytoplasm] + H+ [cytoplasm] + Hg2+ [extracellular] + phosphate [cytoplasm]
   Genes: HMPREF9333_RS07430 or HMPREF9333_RS02630 or HMPREF9333_RS08750 or HMPREF9333_RS01125

60. L-histidine transport via ABC system, EC 3.6.3.21
   ATP [cytoplasm] + H2O [cytoplasm] + L-histidine [extracellular] => ADP [cytoplasm] + H+ [cytoplasm] + L-histidine [cytoplasm] + phosphate [cytoplasm]
   Genes: HMPREF9333_RS06935

61. Hypoxanthine Transport
   Hypoxanthine [extracellular] <=> Hypoxanthine [cytoplasm]
   Genes: HMPREF9333_RS02265

62. L-isoleucine transport via ABC system
   ATP [cytoplasm] + H2O [cytoplasm] + L-isoleucine [extracellular] => ADP [cytoplasm] + H+ [cytoplasm] + L-isoleucine [cytoplasm] + phosphate [cytoplasm]
   Genes: HMPREF9333_RS01625 or HMPREF9333_RS01645 or HMPREF9333_RS01870 or HMPREF9333_RS01635 or HMPREF9333_RS01630 or HMPREF9333_RS01640

63. L-isoleucine reversible transport via proton symport
   H+ [extracellular] + L-isoleucine [extracellular] <=> H+ [cytoplasm] + L-isoleucine [cytoplasm]
   Genes: HMPREF9333_RS09305 or HMPREF9333_RS01085

64. Indole transport via proton symport, reversible
   H+ [extracellular] + Indole [extracellular] <=> H+ [cytoplasm] + Indole [cytoplasm]

65. isethionate transport via ABC system
   ATP [cytoplasm] + H2O [cytoplasm] + Isethionic acid [extracellular] => ADP [cytoplasm] + H+ [cytoplasm] + Isethionic acid [cytoplasm] + phosphate [cytoplasm]
   Genes: HMPREF9333_RS11120 and HMPREF9333_RS10020 and unknown gene

66. L-cysteate transport via ABC system
   L-cysteate(1-) [extracellular] + ATP [cytoplasm] + H2O [cytoplasm] => L-cysteate(1-) [cytoplasm] + ADP [cytoplasm] + H+ [cytoplasm] + phosphate [cytoplasm]
   Genes: HMPREF9333_RS10020 and HMPREF9333_RS11120 and unknown gene

67. L-leucine transport via ABC system
   ATP [cytoplasm] + H2O [cytoplasm] + L-leucine [extracellular] => ADP [cytoplasm] + H+ [cytoplasm] + L-leucine [cytoplasm] + phosphate [cytoplasm]
   Genes: HMPREF9333_RS01625 or HMPREF9333_RS01870 or HMPREF9333_RS01645 or HMPREF9333_RS01635 or HMPREF9333_RS01630 or HMPREF9333_RS01640

68. L-leucine reversible transport via proton symport
   H+ [extracellular] + L-leucine [extracellular] <=> H+ [cytoplasm] + L-leucine [cytoplasm]
   Genes: HMPREF9333_RS09305 or HMPREF9333_RS01085

69. L-lysine transport via ABC system, EC 3.6.3.21
   ATP [cytoplasm] + H2O [cytoplasm] + L-lysine [extracellular] => ADP [cytoplasm] + H+ [cytoplasm] + L-lysine [cytoplasm] + phosphate [cytoplasm]

70. L-Lactate Reversible Transport via Proton Symport
   H+ [extracellular] + L-lactate [extracellular] <=> H+ [cytoplasm] + L-lactate [cytoplasm]
   Genes: HMPREF9333_RS05540

71. maltose transport via ABC system, EC 3.6.3.19
   ATP [cytoplasm] + H2O [cytoplasm] + Maltose [extracellular] => ADP [cytoplasm] + H+ [cytoplasm] + Maltose [cytoplasm] + phosphate [cytoplasm]
   Genes: (HMPREF9333_RS02390 and HMPREF9333_RS02385 and unknown gene) or HMPREF9333_RS05790

72. maltose transport via PEP:Pyr PTS
   Maltose [extracellular] + Phosphoenolpyruvate [cytoplasm] => Maltose 6-phosphate [cytoplasm] + Pyruvate [cytoplasm]
   Genes: unknown genes and HMPREF9333_RS01765

73. D-mannose transport via PEP:Pyr PTS
   D-Mannose [extracellular] + Phosphoenolpyruvate [cytoplasm] => D-Mannose 6-phosphate [cytoplasm] + Pyruvate [cytoplasm]
   Genes: unknown genes and HMPREF9333_RS01765

74. L-methionyl-L-alanine transport via ABC system
   ATP [cytoplasm] + H2O [cytoplasm] + L-methionyl-L-alanine [extracellular] => ADP [cytoplasm] + H+ [cytoplasm] + L-methionyl-L-alanine [cytoplasm] + phosphate [cytoplasm]
   Genes: HMPREF9333_RS07960 or HMPREF9333_RS08000 or HMPREF9333_RS08005 or HMPREF9333_RS07965 or HMPREF9333_RS08020 or HMPREF9333_RS07970

75. D-methionine transport via ABC system
   ATP [cytoplasm] + H2O [cytoplasm] + D-Methionine [extracellular] => ADP [cytoplasm] + H+ [cytoplasm] + D-Methionine [cytoplasm] + phosphate [cytoplasm]
   Genes: unknown gene and HMPREF9333_RS00970 and HMPREF9333_RS00965

76. L-methionine S-oxide transport via ABC system
   ATP [cytoplasm] + H2O [cytoplasm] + L-Methionine Sulfoxide [extracellular] => ADP [cytoplasm] + H+ [cytoplasm] + L-Methionine Sulfoxide [cytoplasm] + phosphate [cytoplasm]
   Genes: HMPREF9333_RS00965 and HMPREF9333_RS00970 and unknown gene

77. L-methionine R-oxide transport via ABC system
   ATP [cytoplasm] + H2O [cytoplasm] + L-methionine-R-sulfoxide [extracellular] => ADP [cytoplasm] + H+ [cytoplasm] + L-methionine-R-sulfoxide [cytoplasm] + phosphate [cytoplasm]
   Genes: unknown gene and HMPREF9333_RS00970 and HMPREF9333_RS00965

78. L-methionine transport via ABC system
   ATP [cytoplasm] + H2O [cytoplasm] + L-methionine [extracellular] => ADP [cytoplasm] + H+ [cytoplasm] + L-methionine [cytoplasm] + phosphate [cytoplasm]
   Genes: unknown gene and HMPREF9333_RS00970 and HMPREF9333_RS00965

79. magnesium transport via ABC system, EC 3.6.3.2
   ATP [cytoplasm] + H2O [cytoplasm] + magnesium [extracellular] => ADP [cytoplasm] + H+ [cytoplasm] + magnesium [cytoplasm] + phosphate [cytoplasm]

80. Menaquinone secretion (menaquinone 7)
   Menaquinone 7 [extracellular] => Menaquinone 7 [cytoplasm]

81. mannitol transport via PEP:Pyr PTS
   D-Mannitol [extracellular] + Phosphoenolpyruvate [cytoplasm] => D-Mannitol 1-phosphate [cytoplasm] + Pyruvate [cytoplasm]
   Genes: unknown gene and HMPREF9333_RS01765 and unknown genes

82. manganese transport via ABC system, EC 3.6.3.35
   ATP [cytoplasm] + H2O [cytoplasm] + Mn2+ [extracellular] => ADP [cytoplasm] + H+ [cytoplasm] + Mn2+ [cytoplasm] + phosphate [cytoplasm]
   Genes: HMPREF9333_RS12405 and HMPREF9333_RS00550 and HMPREF9333_RS00555 and HMPREF9333_RS00560

83. MOPS transport via ABC system
   ATP [cytoplasm] + H2O [cytoplasm] + 3-(n-Morpholino)Propanesulfonic Acid [extracellular] => ADP [cytoplasm] + H+ [cytoplasm] + 3-(n-Morpholino)Propanesulfonic Acid [cytoplasm] + phosphate [cytoplasm]
   Genes: HMPREF9333_RS10020 and HMPREF9333_RS11120 and unknown gene

84. methanesulfonate transport via ABC system (periplasm)
   ATP [cytoplasm] + H2O [cytoplasm] + methanesulfonate [extracellular] => ADP [cytoplasm] + H+ [cytoplasm] + methanesulfonate [cytoplasm] + phosphate [cytoplasm]
   Genes: unknown gene and HMPREF9333_RS10020 and HMPREF9333_RS11120

85. Nicotinic acid transport by proton symport reversible
   H+ [cytoplasm] + Nicotinate [cytoplasm] <=> H+ [extracellular] + Nicotinate [extracellular]

86. Transport of Ammonium ion, EC 3.2.1.18
   Ammonium [extracellular] <=> Ammonium [cytoplasm]

87. nitrate transport via ABC system
   ATP [cytoplasm] + H2O [cytoplasm] + Nitrate [extracellular] => ADP [cytoplasm] + H+ [cytoplasm] + Nitrate [cytoplasm] + phosphate [cytoplasm]
   Genes: HMPREF9333_RS06315 or HMPREF9333_RS10015

88. O2 transport in via diffusion
   O2 [extracellular] => O2 [cytoplasm]

89. Octadecanoate transport via proton symport
   H+ [extracellular] + octadecanoate (n-C18:0) [extracellular] => H+ [cytoplasm] + octadecanoate (n-C18:0) [cytoplasm]

90. orntithine reversible transport in via proton symport
   H+ [extracellular] + Ornithine [extracellular] <=> H+ [cytoplasm] + Ornithine [cytoplasm]

91. Lead (Pb+2) ABC transporter
   ATP [cytoplasm] + H2O [cytoplasm] + Lead [cytoplasm] => ADP [cytoplasm] + H+ [cytoplasm] + Lead [extracellular] + phosphate [cytoplasm]
   Genes: HMPREF9333_RS07430 or HMPREF9333_RS02630 or HMPREF9333_RS08750 or HMPREF9333_RS01125

92. L-phenylalanine reversible transport via proton symport
   H+ [extracellular] + L-phenylalanine [extracellular] <=> H+ [cytoplasm] + L-phenylalanine [cytoplasm]

93. phosphate transport via ABC system, EC 3.6.3.27
   ATP [cytoplasm] + H2O [cytoplasm] + phosphate [extracellular] => ADP [cytoplasm] + H+ [cytoplasm] + 2 phosphate [cytoplasm]
   Genes: HMPREF9333_RS12300 and unknown genes and HMPREF9333_RS12320

94. PIt7ir
   3 Sodium [extracellular] + phosphate [extracellular] => 3 Sodium [cytoplasm] + phosphate [cytoplasm]
   Genes: HMPREF9333_RS01165

95. Pantothenate transport via ECF transporter
   ATP [cytoplasm] + H2O [cytoplasm] + (R)-Pantothenate [extracellular] => ADP [cytoplasm] + H+ [cytoplasm] + phosphate [cytoplasm] + (R)-Pantothenate [cytoplasm]

96. L-proline transport via ABC system
   ATP [cytoplasm] + H2O [cytoplasm] + L-proline [extracellular] => ADP [cytoplasm] + H+ [cytoplasm] + phosphate [cytoplasm] + L-proline [cytoplasm]
   Genes: HMPREF9333_RS05345

97. Putrescine-ABC transport, EC 3.6.3.31
   ATP [cytoplasm] + H2O [cytoplasm] + Putrescine [extracellular] => ADP [cytoplasm] + H+ [cytoplasm] + phosphate [cytoplasm] + Putrescine [cytoplasm]
   Genes: unknown gene and HMPREF9333_RS07745 and (HMPREF9333_RS04865 or HMPREF9333_RS07755) and HMPREF9333_RS07740 and unknown gene and HMPREF9333_RS07750 and unknown gene

98. Ubiquinone-8 uptake via ABC transporter
   ATP [cytoplasm] + H2O [cytoplasm] + Ubiquinone-8 [extracellular] => ADP [cytoplasm] + H+ [cytoplasm] + phosphate [cytoplasm] + Ubiquinone-8 [cytoplasm]

99. riboflavin transport in via proton symport reversible
   H+ [extracellular] + Riboflavin [extracellular] <=> H+ [cytoplasm] + Riboflavin [cytoplasm]
   Genes: HMPREF9333_RS07285

100. salicin transport via PEP:Pyr PTS
   Phosphoenolpyruvate [cytoplasm] + Salicin [extracellular] => Pyruvate [cytoplasm] + Salicin 6-phosphate [cytoplasm]
   Genes: unknown genes and HMPREF9333_RS01765

101. D sorbitol transport via PEPPyr PTS
   Phosphoenolpyruvate [cytoplasm] + D-glucitol [extracellular] => Pyruvate [cytoplasm] + D-Sorbitol 6-phosphate [cytoplasm]
   Genes: unknown genes and HMPREF9333_RS01765 and unknown gene

102. L-serine reversible transport via proton symport
   H+ [extracellular] + L-serine [extracellular] <=> H+ [cytoplasm] + L-serine [cytoplasm]

103. Siroheme transport via ABC system
   ATP [cytoplasm] + H2O [cytoplasm] + Siroheme [extracellular] => ADP [cytoplasm] + H+ [cytoplasm] + phosphate [cytoplasm] + Siroheme [cytoplasm]

104. sulfate transport in via proton symport
   H+ [extracellular] + sulfate [extracellular] <=> H+ [cytoplasm] + sulfate [cytoplasm]

105. spermidine transport via ABC system, EC 3.6.3.31
   ATP [cytoplasm] + H2O [cytoplasm] + Spermidine [extracellular] => ADP [cytoplasm] + H+ [cytoplasm] + phosphate [cytoplasm] + Spermidine [cytoplasm]
   Genes: unknown gene and HMPREF9333_RS07745 and (HMPREF9333_RS07755 or HMPREF9333_RS04865) and HMPREF9333_RS07740 and unknown gene and HMPREF9333_RS07750 and unknown gene

106. succinate transport via proton symport
   H+ [extracellular] + Succinate [extracellular] <=> H+ [cytoplasm] + Succinate [cytoplasm]

107. sucrose transport via PEP:Pyr PTS, EC 2.7.1.69
   Phosphoenolpyruvate [cytoplasm] + Sucrose [extracellular] => Pyruvate [cytoplasm] + Sucrose 6-phosphate [cytoplasm]
   Genes: HMPREF9333_RS02505 and HMPREF9333_RS02505 and unknown gene and HMPREF9333_RS01765

108. sulfoacetate transport via ABC system
   ATP [cytoplasm] + H2O [cytoplasm] + sulfoacetate [extracellular] => ADP [cytoplasm] + H+ [cytoplasm] + phosphate [cytoplasm] + sulfoacetate [cytoplasm]
   Genes: unknown gene and HMPREF9333_RS11120 and HMPREF9333_RS10020

109. taurine transport via ABC system, EC 3.6.3.36
   ATP [cytoplasm] + H2O [cytoplasm] + Taurine [extracellular] => ADP [cytoplasm] + H+ [cytoplasm] + phosphate [cytoplasm] + Taurine [cytoplasm]
   Genes: (HMPREF9333_RS11120 and HMPREF9333_RS10020 and unknown gene) or HMPREF9333_RS06315 or HMPREF9333_RS10015

110. Thymidine Transport in via Proton Symport Reversible
   H+ [extracellular] + Thymidine [extracellular] <=> H+ [cytoplasm] + Thymidine [cytoplasm]

111. Thiamine Transport in via Proton Antiport
   H+ [cytoplasm] + Thiamin [extracellular] <=> H+ [extracellular] + Thiamin [cytoplasm]

112. trehalose transport via PEP:Pyr PTS, EC 2.7.1.69
   Phosphoenolpyruvate [cytoplasm] + Trehalose [extracellular] => Pyruvate [cytoplasm] + alpha,alpha-Trehalose 6-phosphate [cytoplasm]
   Genes: unknown genes and HMPREF9333_RS01765 and unknown gene

113. L-tryptophan reversible transport via proton symport
   H+ [extracellular] + L-tryptophan [extracellular] <=> H+ [cytoplasm] + L-tryptophan [cytoplasm]

114. L-tyrosine reversible transport via proton symport
   H+ [extracellular] + L-tyrosine [extracellular] <=> H+ [cytoplasm] + L-tyrosine [cytoplasm]

115. L-valine transport via ABC system
   ATP [cytoplasm] + H2O [cytoplasm] + L-valine [extracellular] => ADP [cytoplasm] + H+ [cytoplasm] + phosphate [cytoplasm] + L-valine [cytoplasm]
   Genes: HMPREF9333_RS01625 or HMPREF9333_RS01645 or HMPREF9333_RS01870 or HMPREF9333_RS01635 or HMPREF9333_RS01630 or HMPREF9333_RS01640

116. L-valine reversible transport via proton symport
   H+ [extracellular] + L-valine [extracellular] <=> H+ [cytoplasm] + L-valine [cytoplasm]
   Genes: HMPREF9333_RS01085 or HMPREF9333_RS09305

117. zinc transport via ABC system, EC 3.6.3.5
   ATP [cytoplasm] + H2O [cytoplasm] + Zinc [extracellular] => ADP [cytoplasm] + H+ [cytoplasm] + phosphate [cytoplasm] + Zinc [cytoplasm]
   Genes: HMPREF9333_RS05655 and HMPREF9333_RS05665 and HMPREF9333_RS05660

118. Major Facilitator(MFS) TCDB:2.A.1.14.6
   Chloride [extracellular] <=> Chloride [cytoplasm]

119. Copper transport via ABC system, EC 3.6.3.4
   ATP [cytoplasm] + Cu2+ [extracellular] + H2O [cytoplasm] => ADP [cytoplasm] + Cu2+ [cytoplasm] + H+ [cytoplasm] + phosphate [cytoplasm]
   Genes: HMPREF9333_RS02630 or HMPREF9333_RS07430 or HMPREF9333_RS01125 or HMPREF9333_RS08750

120. Copper export via ATPase, EC 3.6.3, 3.6.3.4
   ATP [cytoplasm] + Cu2+ [cytoplasm] + H2O [cytoplasm] => ADP [cytoplasm] + Cu2+ [extracellular] + H+ [cytoplasm] + phosphate [cytoplasm]
   Genes: HMPREF9333_RS01125 or HMPREF9333_RS08750 or HMPREF9333_RS07430 or HMPREF9333_RS02630

121. potassium transport via uniport reversible (facilitated diffusion)
   potassium [extracellular] <=> potassium [cytoplasm]

122. potassium proton antiporter irreversible
   H+ [extracellular] + potassium [cytoplasm] => H+ [cytoplasm] + potassium [extracellular]
   Genes: HMPREF9333_RS03100 or HMPREF9333_RS01300 or HMPREF9333_RS01305 or HMPREF9333_RS03105

123. D-ribose transport out via ABC system
   ATP [cytoplasm] + H2O [cytoplasm] + D-ribose [cytoplasm] => ADP [cytoplasm] + H+ [cytoplasm] + phosphate [cytoplasm] + D-ribose [extracellular]
   Genes: unknown genes and (HMPREF9333_RS03360 or HMPREF9333_RS03515) and HMPREF9333_RS03355

124. D-ribose transport via ABC system, EC 3.6.3.17
   ATP [cytoplasm] + H2O [cytoplasm] + D-ribose [extracellular] => ADP [cytoplasm] + H+ [cytoplasm] + phosphate [cytoplasm] + D-ribose [cytoplasm]
   Genes: HMPREF9333_RS03355 and unknown genes and (HMPREF9333_RS03360 or HMPREF9333_RS03515)

Subsystem: Transport, extracellular